7,8-dihydroneopterin triphosphate biosynthesis in Hymenobacter actinosclerus

Class: Cofactor biosynthesis. Proteins placed by automatic annotation (unreviewed entries).

Sub-pathway: 7,8-dihydroneopterin triphosphate from GTP
Step 1 of 1: GTP cyclohydrolase I (EC 3.5.4.16). Genes: folE (SAMN04487998_0738, A0A1I0AJ73)
  GTP + H2O = 7,8-dihydroneopterin 3'-triphosphate + formate + H(+) [RHEA:17473]
